PH01002396G0160 targets
Phyllostachys heterocycla, PlantRegMap

Method: promoter motif matches that lie in conserved elements or pass the FunTFBS conservation filter

Targets with a functional binding site (FunTFBS) (5):
PH01000212G0790 PH01000287G1110 PH01000362G0370 PH01000977G0180 PH01002220G0280

Targets with a motif in a conserved element (32):
PH01000000G2820, PH01000058G0590, PH01000058G2010, PH01000109G0890, PH01000198G0970, PH01000256G0230, PH01000274G0230, PH01000276G0880, PH01000300G0900, PH01000308G0120, PH01000358G0250, PH01000461G0050, PH01000493G0150, PH01000556G0620, PH01000723G0180, PH01000843G0610, PH01001024G0220, PH01001109G0380, PH01001183G0400, PH01001184G0320, PH01001332G0400, PH01001406G0500, PH01001575G0120, PH01001587G0260, PH01001601G0380,
PH01001601G0390, PH01001743G0120, PH01002557G0220, PH01003057G0080, PH01003243G0070, PH01003751G0100, PH01005595G0040
